Organism: Gordonia aichiensis NBRC 108223. Proteins placed by automatic annotation (unreviewed entries).

Member: cytochrome-c oxidase (EC 7.1.1.9). Genes: ctaD (GOACH_08_00120, L7KK26)
  4 Fe(II)-[cytochrome c] + O2 + 8 H(+)(in) = 4 Fe(III)-[cytochrome c] + 2 H2O + 4 H(+)(out) [RHEA:11436]

Pathway: oxidative phosphorylation (energy metabolism) in Gordonia aichiensis NBRC 108223.
